Pathway: Biosynthesis of various antibiotics - Mesorhizobium jarvisii
KEGG pathway mjr00998
Organism: Mesorhizobium jarvisii (Prokaryotes > Bacteria > Alphaproteobacteria > Mesorhizobium)
Genes are placed on KEGG's reference pathway by orthology. The organism may not use every step.
Class: Metabolism > Biosynthesis of other secondary metabolites

[Reactions]
  Anthraniloyl-CoA => 2-Methylquinolin-4-ol. Anthraniloyl-CoA + 2 Malonyl-CoA <=> 2-Methylquinolin-4-ol + 3 CO2 + 3 CoA (R12049, EC 2.3.1.-). Catalysed by acyl carrier protein: EB229_27265.
  Phosphoenolpyruvate <=> 3-Phosphonopyruvate (R00661, EC 5.4.2.9). Catalysed by phosphoenolpyruvate phosphomutase: aepX (EB229_33300).
